TRNA-queuosine biosynthesis in Leptospira bandrabouensis

Class: tRNA modification. Proteins placed by automatic annotation (unreviewed entries).

Member: preQ1 synthase (EC 1.7.1.13). Genes: queF (EHR08_14805, A0A6H3NPQ4)
  7-aminomethyl-7-carbaguanine + 2 NADP(+) = 7-cyano-7-carbaguanine + 2 NADPH + 3 H(+) [RHEA:13409]
Member: tRNA-guanosine(34) preQ1 transglycosylase (EC 2.4.2.29). Genes: tgt (EHR08_09850, A0A6H3NZ56)
  7-aminomethyl-7-carbaguanine + guanosine(34) in tRNA = 7-aminomethyl-7-carbaguanosine(34) in tRNA + guanine [RHEA:24104]
Member: S-adenosylmethionine:tRNA ribosyltransferase-isomerase (EC 2.4.99.17). Genes: queA (EHR08_17540, A0A6H3NS33)
  7-aminomethyl-7-carbaguanosine(34) in tRNA + S-adenosyl-L-methionine = epoxyqueuosine(34) in tRNA + adenine + L-methionine + 2 H(+) [RHEA:32155]
